Organism: Homo sapiens
Evidence: text mining, prediction, high-throughput screens or automatic expansion of pathway diagrams; not curated as such by hand

Text-mined or predicted regulation:
Transcription factors without a cited paper, each regulates transcription of [this gene product]: E2F1 [ARACNe-GTEx, PAZAR, DoRothEA confidence D]; E2F4 [ENCODE-proximal, PAZAR, ReMap, DoRothEA confidence B]; ETS1, HNF4A, SPI1, STAT1, ZNF263 [PAZAR, DoRothEA confidence D]; MYC [RegNetwork, TRED, DoRothEA confidence D]; TFAP2C [ENCODE-proximal, HOCOMOCO, JASPAR, PAZAR, DoRothEA confidence C]
Phosphorylation at Thr9 by MAPK1 [REACH, Sparser; PMID 27016416]
Phosphorylation at Thr24 by CDK1 [Sparser; PMID 28780319]
Phosphorylation at Ser32 by CDK1 [Sparser; PMID 28780319]
Phosphorylation at Ser59 by CDK1 [Sparser; PMID 28780319]

Target: PBK
Identifier: Q96KB5
Protein name: Lymphokine-activated killer T-cell-originated protein kinase